# Pyrimidine metabolism - Atlantibacter hermannii
KEGG pathway ahn00240
Organism: Atlantibacter hermannii (Prokaryotes > Bacteria > Enterobacteria > Atlantibacter)
Genes are placed on KEGG's reference pathway by orthology. The organism may not use every step.
Class: Metabolism > Nucleotide metabolism

De novo pyrimidine biosynthesis, glutamine (+ PRPP) => UMP (module M00051, complete in this genome):
1. L-Glutamine => Carbamoyl phosphate. 2 ATP + L-Glutamine + HCO3- + H2O <=> 2 ADP + Orthophosphate + L-Glutamate + Carbamoyl phosphate (R00575, EC 6.3.5.5). Catalysed by carbamoyl-phosphate synthase large subunit: carB (NCTC12129_04230); carbamoyl-phosphate synthase small subunit: carA (NCTC12129_04231).
2. Carbamoyl phosphate => N-Carbamoyl-L-aspartate. Carbamoyl phosphate + L-Aspartate <=> Orthophosphate + N-Carbamoyl-L-aspartate (R01397, EC 2.1.3.2). Catalysed by aspartate carbamoyltransferase catalytic subunit: pyrB (NCTC12129_00581); aspartate carbamoyltransferase regulatory subunit: pyrI (NCTC12129_00580).
3. N-Carbamoyl-L-aspartate <=> (S)-Dihydroorotate. (S)-Dihydroorotate + H2O <=> N-Carbamoyl-L-aspartate (R01993, EC 3.5.2.3). Catalysed by dihydroorotase: pyrC_2 (NCTC12129_03169), NCTC12129_00566.
4. (S)-Dihydroorotate <=> Orotate. (S)-Dihydroorotate + Quinone <=> Orotate + Hydroquinone (R01868, EC 1.3.5.2). Catalysed by dihydroorotate dehydrogenase: pyrD (NCTC12129_01872).
5. Orotate + 5-Phospho-alpha-D-ribose 1-diphosphate <=> Orotidine 5'-phosphate. Orotidine 5'-phosphate + Diphosphate <=> Orotate + 5-Phospho-alpha-D-ribose 1-diphosphate (R01870, EC 2.4.2.10). Catalysed by orotate phosphoribosyltransferase: pyrE (NCTC12129_04898).
6. Orotidine 5'-phosphate => UMP. Orotidine 5'-phosphate <=> UMP + CO2 (R00965, EC 4.1.1.23). Catalysed by orotidine-5'-phosphate decarboxylase: pyrF_1 (NCTC12129_02895).

Pyrimidine deoxyribonucleotide biosynthesis, UDP => dTTP (module M00938, complete in this genome):
1. UDP => dUDP. dUDP + Thioredoxin disulfide + H2O <=> Thioredoxin + UDP (R02018, EC 1.17.4.1). Catalysed by ribonucleoside-diphosphate reductase alpha chain: nrdA (NCTC12129_01584), nrdE_2 (NCTC12129_03905); ribonucleoside-diphosphate reductase beta chain: nrdB (NCTC12129_01583).
2. dUDP <=> dUTP. ATP + dUDP <=> ADP + dUTP (R02331, EC 2.7.4.6). Catalysed by nucleoside-diphosphate kinase: ndk (NCTC12129_01309).
3. dUTP => dUMP. dUTP + H2O <=> dUMP + Diphosphate (R02100, EC 3.6.1.23). Catalysed by dUTP diphosphatase: dut (NCTC12129_04896).
4. dUMP => dTMP. dUMP + 5,10-Methylenetetrahydrofolate <=> Dihydrofolate + dTMP (R02101, EC 2.1.1.45). Catalysed by thymidylate synthase: thyA (NCTC12129_04017).
5. dTMP => dTDP. ATP + dTMP <=> ADP + dTDP (R02094, EC 2.7.4.9). Catalysed by dTMP kinase: tmk (NCTC12129_03116).
6. dTDP <=> dTTP. ATP + dTDP <=> ADP + dTTP (R02093, EC 2.7.4.6). Catalysed by nucleoside-diphosphate kinase: ndk.

Pyrimidine ribonucleotide biosynthesis, UMP => UDP/UTP,CDP/CTP (module M00052, complete in this genome):
1. UMP <=> UDP. ATP + UMP <=> ADP + UDP (R00158, EC 2.7.4.22). Catalysed by uridylate kinase: pyrH (NCTC12129_00966).
2. UDP <=> UTP. ATP + UDP <=> ADP + UTP (R00156, EC 2.7.4.6). Catalysed by nucleoside-diphosphate kinase: ndk.
3. UTP => CTP. ATP + UTP + Ammonia <=> ADP + Orthophosphate + CTP (R00571, EC 6.3.4.2). Catalysed by CTP synthase: pyrG_2 (NCTC12129_03970). Alternatively: ATP + UTP + L-Glutamine + H2O <=> ADP + Orthophosphate + CTP + L-Glutamate (R00573, EC 6.3.4.2). Catalysed by CTP synthase: pyrG_2.
4. CTP <=> CDP. ATP + CDP <=> ADP + CTP (R00570, EC 2.7.4.6). Catalysed by nucleoside-diphosphate kinase: ndk.

Deoxyribonucleotide biosynthesis, ADP/GDP/CDP/UDP => dATP/dGTP/dCTP/dUTP (module M00053, complete in this genome):
1. ADP => dADP. dADP + Thioredoxin disulfide + H2O <=> Thioredoxin + ADP (R02017, EC 1.17.4.1). Catalysed by ribonucleoside-diphosphate reductase alpha chain: nrdA, nrdE_2; ribonucleoside-diphosphate reductase beta chain: nrdB.
2. dADP => dATP. ATP + dADP <=> ADP + dATP (R01137, EC 2.7.4.6). Catalysed by nucleoside-diphosphate kinase: ndk.
3. New starting compound: GDP => dGDP. dGDP + Thioredoxin disulfide + H2O <=> GDP + Thioredoxin (R02019, EC 1.17.4.1). Catalysed by ribonucleoside-diphosphate reductase alpha chain: nrdA, nrdE_2; ribonucleoside-diphosphate reductase beta chain: nrdB.
4. dGDP => dGTP. ATP + dGDP <=> ADP + dGTP (R01857, EC 2.7.4.6). Catalysed by nucleoside-diphosphate kinase: ndk.
5. New starting compound: CDP => dCDP. dCDP + Thioredoxin disulfide + H2O <=> Thioredoxin + CDP (R02024, EC 1.17.4.1). Catalysed by ribonucleoside-diphosphate reductase alpha chain: nrdA, nrdE_2; ribonucleoside-diphosphate reductase beta chain: nrdB.
6. dCDP <=> dCTP. ATP + dCDP <=> ADP + dCTP (R02326, EC 2.7.4.6). Catalysed by nucleoside-diphosphate kinase: ndk.
7. New starting compound: UDP => dUDP. Reaction R02018 (nrdA, nrdE_2, nrdB), as in step 1 of module M00938.
8. dUDP <=> dUTP. Reaction R02331 (ndk), as in step 2 of module M00938.

Further reactions:
* 5,6-Dihydrouracil <=> 3-Ureidopropionate. 5,6-Dihydrouracil + H2O <=> 3-Ureidopropionate (R02269, EC 3.5.2.2). Catalysed by dihydropyrimidinase: hyuA (NCTC12129_04055).
* (R)-5,6-Dihydrothymine <=> (R)-3-Ureidoisobutyrate. (R)-5,6-Dihydrothymine + H2O <=> (R)-3-Ureidoisobutyrate (R03055, EC 3.5.2.2). Catalysed by dihydropyrimidinase: hyuA.
* 3-Oxopropanoate => 3-Hydroxypropanoate. 3-Hydroxypropanoate + NADP+ <=> 3-Oxopropanoate + NADPH + H+ (R09289, EC 1.1.1.-). Catalysed by 3-hydroxy acid dehydrogenase / malonic semialdehyde reductase: ydfG (NCTC12129_02523).
* Uracil => UMP. UMP + Diphosphate <=> Uracil + 5-Phospho-alpha-D-ribose 1-diphosphate (R00966, EC 2.4.2.9). Catalysed by uracil phosphoribosyltransferase: upp (NCTC12129_01337).
* UMP => Uridine. UMP + H2O <=> Uridine + Orthophosphate (R00963, EC 3.1.3.5, 3.1.3.-). Catalysed by 5'-nucleotidase: nagD_1 (NCTC12129_03528); 5'/3'-nucleotidase: surE (NCTC12129_03945); pyrimidine 5'-nucleotidase: yjjG (NCTC12129_00688).
* Uridine => UMP. ATP + Uridine <=> ADP + UMP (R00964, EC 2.7.1.48). Catalysed by uridine kinase: udk (NCTC12129_01749).
* UMP => Uracil. UMP + H2O <=> Uracil + D-Ribose 5-phosphate (R12955, EC 3.2.2.10). Catalysed by pyrimidine/purine-5'-nucleotide nucleosidase: ygdH (NCTC12129_03985).
* Uridine => UMP. UTP + Uridine <=> UDP + UMP (R00967). Catalysed by uridine kinase: udk.
* Uridine => UMP. GTP + Uridine <=> GDP + UMP (R00968, EC 2.7.1.48). Catalysed by uridine kinase: udk.
* Uridine => UMP. ITP + Uridine <=> IDP + UMP (R00970). Catalysed by uridine kinase: udk.
* Uridine <=> Uracil. Uridine + Orthophosphate <=> Uracil + alpha-D-Ribose 1-phosphate (R01876, EC 2.4.2.2, 2.4.2.3). Catalysed by uridine phosphorylase: udp (NCTC12129_04719); purine/pyrimidine-nucleoside phosphorylase: yaiE (NCTC12129_01176).
* Uridine => UMP. dGTP + Uridine <=> dGDP + UMP (R01880). Catalysed by uridine kinase: udk.
* Uridine => UMP. dTTP + Uridine <=> dTDP + UMP (R02097). Catalysed by uridine kinase: udk.
* Uridine => UMP. dCTP + Uridine <=> dCDP + UMP (R02327). Catalysed by uridine kinase: udk.
* Uridine => UMP. dUTP + Uridine <=> dUDP + UMP (R02332). Catalysed by uridine kinase: udk.
* dUMP => dUDP. ATP + dUMP <=> ADP + dUDP (R02098, EC 2.7.4.9). Catalysed by dTMP kinase: tmk.
* dUMP => Deoxyuridine. dUMP + H2O <=> Deoxyuridine + Orthophosphate (R02102, EC 3.1.3.5, 3.1.3.89, 3.1.3.-). Catalysed by 5'-nucleotidase: nagD_1; 5'/3'-nucleotidase: surE; 5'-nucleotidase: yfdR (NCTC12129_02197); 5'-deoxynucleotidase: yfbR (NCTC12129_01522); pyrimidine 5'-nucleotidase: yjjG.
* Deoxyuridine => dUMP. ATP + Deoxyuridine <=> ADP + dUMP (R02099, EC 2.7.1.21). Catalysed by thymidine kinase: tdk (NCTC12129_02953).
* Deoxyuridine <=> Uracil. Deoxyuridine + Orthophosphate <=> Uracil + 2-Deoxy-D-ribose 1-phosphate (R02484, EC 2.4.2.3, 2.4.2.4). Catalysed by uridine phosphorylase: udp; thymidine phosphorylase: deoA (NCTC12129_00697).
* dTMP => Thymidine. dTMP + H2O <=> Thymidine + Orthophosphate (R01569, EC 3.1.3.5, 3.1.3.89, 3.1.3.-). Catalysed by 5'-nucleotidase: nagD_1; 5'/3'-nucleotidase: surE; 5'-nucleotidase: yfdR; 5'-deoxynucleotidase: yfbR; pyrimidine 5'-nucleotidase: yjjG.
* Thymidine => dTMP. ATP + Thymidine <=> ADP + dTMP (R01567, EC 2.7.1.21). Catalysed by thymidine kinase: tdk.
* dTMP => Thymine. dTMP + H2O <=> Thymine + 2-Deoxy-D-ribose 1-phosphate (R12956, EC 3.2.2.10). Catalysed by pyrimidine/purine-5'-nucleotide nucleosidase: ygdH.
* Thymidine <=> Thymine + 2-Deoxy-D-ribose 1-phosphate. Thymidine + Orthophosphate <=> Thymine + 2-Deoxy-D-ribose 1-phosphate (R01570, EC 2.4.2.2, 2.4.2.4). Catalysed by thymidine phosphorylase: deoA; purine/pyrimidine-nucleoside phosphorylase: yaiE.
* dTTP => dTMP. dTTP + H2O <=> dTMP + Diphosphate (R11323, EC 3.6.1.9, 3.6.1.-). Catalysed by nucleoside triphosphate diphosphatase: mazG (NCTC12129_03971); nucleoside triphosphate pyrophosphatase: yhdE (NCTC12129_00525).
* UTP => UMP. UTP + H2O <=> UMP + Diphosphate (R00662, EC 3.6.1.9, 3.6.1.-). Catalysed by nucleoside triphosphate diphosphatase: mazG; nucleoside triphosphate pyrophosphatase: yhdE; UTP pyrophosphatase: ygjP (NCTC12129_00665).
* UTP => dUTP. UTP + Formate <=> dUTP + CO2 + H2O (R11635, EC 1.1.98.6). Catalysed by ribonucleoside-triphosphate reductase (formate): nrdD (NCTC12129_00571).
* CTP => CMP. CTP + H2O <=> CMP + Diphosphate (R00515, EC 3.6.1.65, 3.6.1.9, 3.6.1.-). Catalysed by nucleoside triphosphate diphosphatase: mazG; nucleoside triphosphate pyrophosphatase: yhdE; (d)CTP diphosphatase: nudG (NCTC12129_02264).
* CMP => Cytosine. CMP + H2O <=> Cytosine + D-Ribose 5-phosphate (R00510, EC 3.2.2.10). Catalysed by pyrimidine/purine-5'-nucleotide nucleosidase: ygdH.
* Cytosine => Uracil. Cytosine + H2O <=> Uracil + Ammonia (R00974, EC 3.5.4.1). Catalysed by cytosine/creatinine deaminase: codA (NCTC12129_00409).
* Cytosine <=> Cytidine. Cytidine + Orthophosphate <=> Cytosine + alpha-D-Ribose 1-phosphate (R02296, EC 2.4.2.2). Catalysed by purine/pyrimidine-nucleoside phosphorylase: yaiE.
* Cytidine => CMP. ATP + Cytidine <=> ADP + CMP (R00513, EC 2.7.1.48). Catalysed by uridine kinase: udk.
* CMP => Cytidine. CMP + H2O <=> Cytidine + Orthophosphate (R00511, EC 3.1.3.5, 3.1.3.-). Catalysed by 5'-nucleotidase: nagD_1; 5'/3'-nucleotidase: surE; pyrimidine 5'-nucleotidase: yjjG.
* Cytidine => CMP. UTP + Cytidine <=> UDP + CMP (R00516). Catalysed by uridine kinase: udk.
* CMP <=> CDP. ATP + CMP <=> ADP + CDP (R00512, EC 2.7.4.25). Catalysed by CMP/dCMP kinase: cmk (NCTC12129_01847).
* dCTP => dCMP. dCTP + H2O <=> dCMP + Diphosphate (R01668, EC 3.6.1.65). Catalysed by (d)CTP diphosphatase: nudG.
* dCMP => Deoxycytidine. dCMP + H2O <=> Deoxycytidine + Orthophosphate (R01664, EC 3.1.3.5, 3.1.3.89, 3.1.3.-). Catalysed by 5'-nucleotidase: nagD_1; 5'/3'-nucleotidase: surE; 5'-nucleotidase: yfdR; 5'-deoxynucleotidase: yfbR; pyrimidine 5'-nucleotidase: yjjG.
* dCMP <=> dCDP. ATP + dCMP <=> ADP + dCDP (R01665, EC 2.7.4.25). Catalysed by CMP/dCMP kinase: cmk.
* 2'-Deoxy-5-hydroxymethylcytidine-5'-diphosphate => 2'-Deoxy-5-hydroxymethylcytidine-5'-triphosphate. 2'-Deoxy-5-hydroxymethylcytidine-5'-diphosphate + ATP <=> 2'-Deoxy-5-hydroxymethylcytidine-5'-triphosphate + ADP (R00139, EC 2.7.4.6). Catalysed by nucleoside-diphosphate kinase: ndk.
* Deoxycytidine => Deoxyuridine. Deoxycytidine + H2O <=> Deoxyuridine + Ammonia (R02485, EC 3.5.4.5). Catalysed by cytidine deaminase: cdd (NCTC12129_01697).
* dCTP => dUTP. dCTP + H2O <=> dUTP + Ammonia (R02325, EC 3.5.4.13). Catalysed by dCTP deaminase: dcd (NCTC12129_01750).
* Cytidine => CMP. GTP + Cytidine <=> GDP + CMP (R00517, EC 2.7.1.48). Catalysed by uridine kinase: udk.
* Cytidine => CMP. dATP + Cytidine <=> dADP + CMP (R01548). Catalysed by uridine kinase: udk.
* Cytidine => Uridine. Cytidine + H2O <=> Uridine + Ammonia (R01878, EC 3.5.4.5). Catalysed by cytidine deaminase: cdd.
* Cytidine => CMP. dGTP + Cytidine <=> dGDP + CMP (R02091). Catalysed by uridine kinase: udk.
* Cytidine => CMP. dCTP + Cytidine <=> dCDP + CMP (R02371). Catalysed by uridine kinase: udk.
* Cytidine => CMP. dUTP + Cytidine <=> dUDP + CMP (R02372). Catalysed by uridine kinase: udk.
* CTP => dCTP. CTP + Formate <=> dCTP + CO2 + H2O (R11636, EC 1.1.98.6). Catalysed by ribonucleoside-triphosphate reductase (formate): nrdD.
* 5-Methylcytosine => Thymine. 5-Methylcytosine + H2O <=> Thymine + Ammonia (R01411, EC 3.5.4.1). Catalysed by cytosine/creatinine deaminase: codA.
* 2',3'-Cyclic UMP => 3'-UMP. 2',3'-Cyclic UMP + H2O <=> 3'-UMP (R03538, EC 3.1.4.16). Catalysed by 2',3'-cyclic-nucleotide 2'-phosphodiesterase / 3'-nucleotidase: cpdB (NCTC12129_04417).
* 3'-UMP => Uridine. 3'-UMP + H2O <=> Uridine + Orthophosphate (R01877, EC 3.1.3.6). Catalysed by 2',3'-cyclic-nucleotide 2'-phosphodiesterase / 3'-nucleotidase: cpdB; 5'/3'-nucleotidase: surE.
* 2',3'-Cyclic CMP => 3'-CMP. 2',3'-Cyclic CMP + H2O <=> 3'-CMP (R03929, EC 3.1.4.16). Catalysed by 2',3'-cyclic-nucleotide 2'-phosphodiesterase / 3'-nucleotidase: cpdB.
* 3'-CMP => Cytidine. 3'-CMP + H2O <=> Cytidine + Orthophosphate (R02370, EC 3.1.3.6). Catalysed by 2',3'-cyclic-nucleotide 2'-phosphodiesterase / 3'-nucleotidase: cpdB; 5'/3'-nucleotidase: surE.

Modules complete in this genome:
* De novo pyrimidine biosynthesis, glutamine (+ PRPP) => UMP (M00051)
* Pyrimidine ribonucleotide biosynthesis, UMP => UDP/UTP,CDP/CTP (M00052)
* Deoxyribonucleotide biosynthesis, ADP/GDP/CDP/UDP => dATP/dGTP/dCTP/dUTP (M00053)
* Pyrimidine deoxyribonucleotide biosynthesis, UDP => dTTP (M00938)
